Organism: Salinibacterium amurskyense. Proteins placed by automatic annotation (unreviewed entries).

Sub-pathway: L-isoleucine from 2-oxobutanoate
Step 1 of 4: acetolactate synthase (EC 2.2.1.6). Genes: CLV85_1039 (A0A2M9D801), CLV85_1040 (A0A2M9D806)
  2 pyruvate + H(+) = (2S)-2-acetolactate + CO2 [RHEA:25249]
Step 2 of 4: ketol-acid reductoisomerase (NADP(+)) (EC 1.1.1.86); ketol-acid reductoisomerase [NAD(P)(+)] (EC 1.1.1.383). Genes: ilvC (CLV85_1041, A0A2M9D8A0)
  (2R)-2,3-dihydroxy-3-methylbutanoate + NADP(+) = (2S)-2-acetolactate + NADPH + H(+) [RHEA:22068]
  (2R,3R)-2,3-dihydroxy-3-methylpentanoate + NADP(+) = (S)-2-ethyl-2-hydroxy-3-oxobutanoate + NADPH + H(+) [RHEA:13493]
Step 3 of 4: dihydroxy-acid dehydratase (EC 4.2.1.9). Genes: ilvD (CLV85_1038, A0A2M9D814)
  (2R)-2,3-dihydroxy-3-methylbutanoate = 3-methyl-2-oxobutanoate + H2O [RHEA:24809]
  (2R,3R)-2,3-dihydroxy-3-methylpentanoate = (S)-3-methyl-2-oxopentanoate + H2O [RHEA:27694]
Step 4 of 4: branched-chain-amino-acid transaminase (EC 2.6.1.42). Genes: CLV85_1050 (A0A2M9D816)
  L-leucine + 2-oxoglutarate = 4-methyl-2-oxopentanoate + L-glutamate [RHEA:18321]
  L-valine + 2-oxoglutarate = 3-methyl-2-oxobutanoate + L-glutamate [RHEA:24813]
  L-isoleucine + 2-oxoglutarate = (S)-3-methyl-2-oxopentanoate + L-glutamate [RHEA:24801]

Pathway: L-isoleucine biosynthesis (amino-acid biosynthesis) in Salinibacterium amurskyense.
